# protein kinase A (PKA) signaling pathway

Organism: Chlorocebus sabaeus
Source: Rat Genome Database Pathway Ontology annotations
Evidence codes: ISO sequence orthology

Protein kinase A (PKA) signaling is a widely used intracellular pathway and the major route for channeling the cAMP signal. cAMP is regulated by adenylyl cyclases that produce it and phosphodiesterases that hydrolyze it. Compartmentalization of PKA signaling is mediated by the AKAP family of scaffold proteins that bring together the kinase, cAMP modulators and sometimes the targets.

Genes annotated directly (50):
- PDE2A (phosphodiesterase 2A): ISO PMID:17376027
- GLP1R (glucagon like peptide 1 receptor): ISO PMID:10446905
- PDE4C (phosphodiesterase 4C): ISO PMID:17376027
- PRKACA (protein kinase cAMP-activated catalytic subunit alpha): ISO PMID:14715913
- PRKAR2B (protein kinase cAMP-dependent type II regulatory subunit beta): ISO PMID:14715913
- ADCY6 (adenylate cyclase 6): ISO PMID:15579502; ISO PMID:18948702
- CRHR2 (corticotropin releasing hormone receptor 2): ISO PMID:15911134
- AKAP13 (A-kinase anchoring protein 13): ISO PMID:14715913
- AKAP3 (A-kinase anchoring protein 3): ISO PMID:14715913
- AKAP9 (A-kinase anchoring protein 9): ISO PMID:14715913
- PDE7B (phosphodiesterase 7B): ISO PMID:17376027
- AKAP7 (A-kinase anchoring protein 7): ISO PMID:14715913; ISO PMID:17901878
- PDE1B (phosphodiesterase 1B): ISO PMID:17376027
- PDE7A (phosphodiesterase 7A): ISO PMID:17376027
- AKAP4 (A-kinase anchoring protein 4): ISO PMID:14715913
- PDE4A (phosphodiesterase 4A): ISO PMID:17376027
- ADCY8 (adenylate cyclase 8): ISO PMID:18948702
- PDE1A (phosphodiesterase 1A): ISO PMID:17376027
- ADCY9 (adenylate cyclase 9): ISO PMID:18948702
- AKAP6 (A-kinase anchoring protein 6): ISO PMID:11296225; ISO PMID:14715913
- AKAP12 (A-kinase anchoring protein 12): ISO PMID:14715913
- PRKAR1A (protein kinase cAMP-dependent type I regulatory subunit alpha): ISO PMID:14715913
- AKAP8 (A-kinase anchoring protein 8): ISO PMID:14715913
- PRKACB (protein kinase cAMP-activated catalytic subunit beta): ISO PMID:14715913
- PDE8B (phosphodiesterase 8B): ISO PMID:17376027
- AKAP11 (A-kinase anchoring protein 11): ISO PMID:14715913; ISO PMID:18385542
- PDE8A (phosphodiesterase 8A): ISO PMID:17376027
- PALM2AKAP2 (PALM2 and AKAP2 fusion): ISO PMID:14715913
- ADCY10 (adenylate cyclase 10): ISO PMID:18948702
- EZR (ezrin): ISO PMID:14715913
- ADCY4 (adenylate cyclase 4): ISO PMID:18948702
- PDE11A (phosphodiesterase 11A): ISO PMID:17376027
- AKAP1 (A-kinase anchoring protein 1): ISO PMID:14715913
- ADCY5 (adenylate cyclase 5): ISO PMID:18948702
- PDE3A (phosphodiesterase 3A): ISO PMID:17376027
- ADCY1 (adenylate cyclase 1): ISO PMID:18948702
- ADCY7 (adenylate cyclase 7): ISO PMID:18948702
- PRKACG (protein kinase cAMP-activated catalytic subunit gamma): ISO PMID:14715913
- PDE1C (phosphodiesterase 1C): ISO PMID:17376027
- PRKAR2A (protein kinase cAMP-dependent type II regulatory subunit alpha): ISO PMID:14715913
- PDE4B (phosphodiesterase 4B): ISO PMID:17376027
- ADCY2 (adenylate cyclase 2): ISO PMID:18948702
- PRKAR1B (protein kinase cAMP-dependent type I regulatory subunit beta): ISO PMID:14715913
- PDE4D (phosphodiesterase 4D): ISO PMID:11296225; ISO PMID:17376027
- AKAP5 (A-kinase anchoring protein 5): ISO PMID:14715913
- PDE3B (phosphodiesterase 3B): ISO PMID:17376027
- ADCY3 (adenylate cyclase 3): ISO PMID:18948702
- AKAP14 (A-kinase anchoring protein 14): ISO PMID:14715913
- PDE10A (phosphodiesterase 10A): ISO PMID:17376027
- AKAP10 (A-kinase anchoring protein 10): ISO PMID:14715913

Identifier: PW:0000543
Parent terms: is a signaling pathway involving second messengers; is a serine/threonine-specific kinase mediated signaling pathway
